AGORA2 Kingella oralis ATCC 51147: Arginine and proline metabolism
Organism: Kingella oralis ATCC 51147
19 reactions and 13 genes.
Reactions are grouped by the subsystem they have in other AGORA2 strains.

- 1-Pyrroline-4-hydroxy-2-carboxylate + H2O + H+ ⇌ 2,5-Dioxopentanoate + Ammonium in the cytoplasm. 1-Pyrroline-4-hydroxy-2-carboxylate aminohydrolase (decyclizing) (EC 3.5.4.22), encoded by g.2656.peg.2674.
- 5-Deoxyadenosine + H2O → 5-deoxyribose + Adenine in the cytoplasm. 5-deoxyadenosine nuclosidase, no gene assigned.
- S-Adenosyl-L-methionine + H+ ⇌ S-Adenosylmethioninamine + CO2 in the cytoplasm. Adenosylmethionine Decarboxylase (EC 4.1.1.50), encoded by g.2656.peg.2163.
- L-arginine + H2O → L-citrulline + Ammonium in the cytoplasm. Arginine deiminase (EC 3.5.3.6), encoded by g.2656.peg.877 or g.2656.peg.877.
- ATP + CO2 + Ammonium ⇌ ADP + Carbamoyl phosphate + 2 H+ in the cytoplasm. Carbamate kinase (EC 2.7.2.2), encoded by g.2656.peg.523.
- N(2)-acetyl-L-ornithine + Carbamoyl phosphate → N-Acetyl-L-citrulline + phosphate in the cytoplasm. N-acetylornithine carbamoyltransferase (EC 2.1.3.9), encoded by 629741.3.peg.121.
- 2-Oxoglutarate + erythro-4-hydroxy-L-glutamate(1-) → 4-hydroxy-2-oxoglutarate(2-) + L-glutamate in the cytoplasm. L-Erythro-4-Hydroxyglutamate:2-Oxoglutarate Aminotransferase (EC 2.6.1.1), encoded by g.2656.peg.2868.
- 4-hydroxy-2-oxoglutarate(2-) ⇌ glyoxylate + Pyruvate in the cytoplasm. 2-dehydro-3-deoxy-phosphogluconate aldolase (EC 4.1.2.14), encoded by (g.2656.peg.1211 and g.2656.peg.1211) or g.2656.peg.1211.
- ATP + L-glutamate → ADP + L-Glutamate 5-phosphate in the cytoplasm. glutamate 5-kinase (EC 2.7.2.11), encoded by 629741.3.1243.peg.
- gamma-glutamyl-gamma-butyraldehyde + H2O + NADP+ ⇌ gamma-glutamyl-gamma aminobutyric acid + 2 H+ + NADPH in the cytoplasm. gamma-glutamyl-gamma aminobutyric acid dehydrogenase (EC 1.2.1.-), encoded by g.2656.peg.174.
- gamma-glutamyl-gamma-butyraldehyde + H2O + NAD+ ⇌ gamma-glutamyl-gamma aminobutyric acid + 2 H+ + NADH in the cytoplasm. Gamma-glutamyl-gamma aminobutyric acid dehydrogenase, NAD (EC 1.2.1.-), encoded by g.2656.peg.174.
- 5-Methylthioadenosine + H2O → 5-Methylthio-D-ribose + Adenine in the cytoplasm. methylthioadenosine nucleosidase (EC 3.2.2.16), encoded by g.2656.peg.2717 and g.2656.peg.2717.
- NADP+ + L-proline ⇌ 1-Pyrroline-5-carboxylate + 2 H+ + NADPH in the cytoplasm. L-ProlineNADP+ 5-oxidoreductase (EC 1.5.1.2), encoded by 629741.3.peg.743.
- NAD+ + L-proline → 1-Pyrroline-5-carboxylate + 2 H+ + NADH in the cytoplasm. L-ProlineNAD+ 5-Oxidoreductase (EC 1.5.1.2, 1.5.99.8), encoded by g.2656.peg.2372.
- FAD + L-proline → 1-Pyrroline-5-carboxylate + FADH2 + H+ in the cytoplasm. Proline Dehydrogenase (EC 1.5.-.-, 1.5.99.8), encoded by g.2656.peg.947.
- trans-4-hydroxy-L-proline + FAD ⇌ L-1-Pyrroline-3-hydroxy-5-carboxylate + FADH2 + H+ in the cytoplasm. Proline dehydrogenase (trans-4-Hydroxy-L-proline) (EC 1.5.99.8), encoded by g.2656.peg.947.
- 2 H2O + 2 H+ + N2-Succinyl-L-arginine → CO2 + 2 Ammonium + N2-Succinyl-L-ornithine in the cytoplasm. Succinylarginine dihydrolase (EC 2.6.1.69), encoded by g.2656.peg.877.
- H2O + N-succinyl-L-citrulline → L-citrulline + H+ + Succinate in the cytoplasm. N-succinyl-L-citrulline desuccinylase (spontaneous), no gene assigned.
- Ornithine + Succinate → H2O + N2-Succinyl-L-ornithine in the cytoplasm. putative succinylornthine synthesis (hypothetical reaction), no gene assigned.

Genes: g.2656.peg.2674, 629741.3.peg.121, g.2656.peg.2163, g.2656.peg.877, g.2656.peg.523, g.2656.peg.1211, g.2656.peg.2868, g.2656.peg.174, 629741.3.1243.peg, g.2656.peg.2717, 629741.3.peg.743, g.2656.peg.2372, g.2656.peg.947